Clusters of the STRING functional association network
Organism: Xenopus tropicalis

Ornithine metabolic process, and Arginine catabolic process to proline: arg2, NAGS, ass1, aldh18a1, carnmt1-2, oat, asl, veph1, azin2, otc, cps1, arg1
Arginine biosynthetic process, and Amino acid kinase activity: NAGS, ass1, aldh18a1, carnmt1-2, asl
Arginase activity, and Putrescine biosynthetic process from ornithine: arg2, oat, veph1, azin2, arg1
Spermidine metabolic process, and Ornithine decarboxylase activity: LOC100498594, dhps, srm, clca1.3-2, amd1, sat1, satl1, sat2, dohh, odc1, sms
Putrescine metabolic process: LOC100498594, clca1.3-2, sat1, satl1, sat2, odc1
Polyamine biosynthesis, and Peptidyl-lysine modification to peptidyl-hypusine: dhps, srm, amd1, dohh, sms
Proline metabolic process, and Prolyl 4-Hydroxylase alpha-subunit, N-terminal region: LOC101731157, prodh, PYCR3, tmed8, crym, mafg, p4ha2, Slc5a12, LOC101734436, prodh2, iffo2, noxred1, p4ha1, l3hypdh, sncb
Proline metabolic process, and Synuclein: LOC101731157, prodh, tmed8, crym, Slc5a12, prodh2, iffo2, noxred1, l3hypdh, sncb
Proline catabolic process to glutamate, and Synuclein: LOC101731157, prodh, prodh2, iffo2, sncb
Pyrroline-5-carboxylate reductase dimerisation, and Prolyl 4-Hydroxylase alpha-subunit, N-terminal region: PYCR3, mafg, p4ha2, LOC101734436, p4ha1
EF-1 guanine nucleotide exchange domain, and valyl-tRNA aminoacylation: vars, eef1g, eef1d, eef1a1o, eef1b2
Mixed, incl. Oxidoreductase NAD-binding domain , and P450-containing electron transport chain: asnsd1, crmp1, fdx1, cyb5r1, cyb5r4, LOC100144286, cyb5r3, LOC100496343, DPYSL5, ENSXETP00000012151, satb1-2, CAD, ENSXETP00000021806, pkn2-2, avpr1b, fdx2, LOC100498263, cyb5a, POR, cyb5r2, upb1, dhodh, golt1b, Tmem116, dpysl2, dpysl4, fdxr, FADS6, prkab2-2, ENSXETP00000044241, gpr143, dpyd, LOC100490216, slc23a1, oxnad1
Mixed, incl. Amidohydrolase family, and UMP metabolic process: crmp1, cyb5r4, LOC100144286, DPYSL5, ENSXETP00000012151, satb1-2, CAD, ENSXETP00000021806, upb1, dhodh, golt1b, Tmem116, dpysl2, dpysl4, ENSXETP00000044241, gpr143, dpyd, LOC100490216, oxnad1
Mixed, incl. Oxidoreductase FAD/NAD(P)-binding, and Amidohydrolase family: crmp1, cyb5r4, DPYSL5, ENSXETP00000012151, satb1-2, CAD, ENSXETP00000021806, dhodh, golt1b, Tmem116, gpr143, oxnad1
De novo pyrimidine nucleobase biosynthetic process, and Flavoprotein pyridine nucleotide cytochrome reductase-like, FAD-binding domain: cyb5r4, satb1-2, CAD, dhodh, golt1b
Mixed, incl. Oxidoreductase activity, acting on NAD(P)H, heme protein as acceptor, and P450-containing electron transport chain: asnsd1, fdx1, cyb5r1, cyb5r3, LOC100496343, pkn2-2, avpr1b, fdx2, LOC100498263, cyb5a, POR, cyb5r2, fdxr, FADS6, prkab2-2
Oxidoreductase FAD-binding domain, and P450-containing electron transport chain: cyb5r1, cyb5r3, LOC100498263, cyb5r2, prkab2-2
Mixed, incl. Asparagine synthase, and Glutamate dehydrogenase (NAD+) activity: asnsd1, LOC100496343, avpr1b, fdx2, fdxr
Aromatic amino acid family catabolic process, and Phenol-containing compound biosynthetic process: ddc, hgd, pah, TPO, TH, hpd, pcbd1, GSTZ1, tph1, kyat1, hpd-2, spr, tdo2, pcbd2, acmsd, haao, ENSXETP00000022077, tyr, cdx1-2, TPH2, afmid, mif, dlx2-2, qdpr, tat, asmtl, fahd2a, aadat, il4i1, fah, kynu, kmo, kyat3
Mixed, incl. L-phenylalanine metabolic process, and Serotonin biosynthetic process: ddc, hgd, pah, TPO, TH, hpd, pcbd1, GSTZ1, tph1, hpd-2, spr, pcbd2, ENSXETP00000022077, tyr, cdx1-2, TPH2, mif, dlx2-2, qdpr, tat, fahd2a, il4i1, fah
Mixed, incl. Biopterin-dependent aromatic amino acid hydroxylase, and Response to blue light: ddc, pah, TPO, TH, pcbd1, tph1, spr, pcbd2, ENSXETP00000022077, tyr, cdx1-2, TPH2, qdpr, il4i1
Tetrahydrobiopterin metabolic process, and Biopterin-dependent aromatic amino acid hydroxylase: pah, TH, pcbd1, spr, qdpr
Response to blue light, and Iodide peroxidase activity: TPO, ENSXETP00000022077, tyr, cdx1-2, il4i1
Tyrosine catabolic process: hgd, hpd, GSTZ1, hpd-2, mif, tat, fah
7S RNA binding: srp19, srp9, srp68, srp72, srp54, srp14
Tryptophan catabolic process: acmsd, haao, afmid, aadat, kynu, kmo
Alanine, aspartate and glutamate metabolism, and Taurine and hypotaurine metabolism: glul, CSAD, asns, cndp2, cndp1, glul-2, ado, aspa, nat8l, asrgl1, LOC100498257, gadl1, gad1.1, LOC100486129, carns1, gad1.2, carnmt1, rimklb, GFPT1, ACOT8, darmin, rimkla, cox7a2l-2, tkt-2, LOC100496940, HRH2, cdo1, hnmt, gad2, GLS2, hdc
Alanine, aspartate and glutamate metabolism, and Peptidase dimerisation domain: glul, CSAD, asns, cndp2, cndp1, glul-2, ado, aspa, nat8l, asrgl1, LOC100498257, gadl1, gad1.1, LOC100486129, carns1, gad1.2, carnmt1, rimklb, GFPT1, darmin, rimkla, cdo1, gad2, GLS2
Mixed, incl. Ammonia ligase activity, and Peptidase dimerisation domain: glul, cndp2, cndp1, glul-2, LOC100498257, gad1.1, carns1, gad1.2, carnmt1, GFPT1, darmin, gad2, GLS2
Mixed, incl. Carnosine metabolic process, and Glutamate decarboxylase activity: cndp2, cndp1, gad1.1, carns1, gad1.2, carnmt1, darmin, gad2
Ammonia ligase activity, and SIS domain: glul, glul-2, LOC100498257, GFPT1, GLS2
Asparagine metabolic process, and RimK-like ATP-grasp domain: asns, aspa, nat8l, asrgl1, LOC100486129, rimklb, rimkla
Sterol biosynthetic process, and Primary bile acid biosynthesis: cyp39a1, pmt100124841, hsd17b7, eif4enif1-2, lipa, CH25H, dhcr7, erg28, lbr, cyp51a1, soat2, c22orf23, sigmar1, cyp46a1, fdft1, LOC100498621, LOC100492444, cel, msmo1, Cyp8b1.2, hsd3b7, LOC100145277, SC5D, hmgcs1, r3hdm4, HMGCR, cyp7a1, sdr42e1, nsdhl, lss, tm7sf2, dhcr24, soat1, SQLE, LOC100497425, ENSXETP00000046089, FAXDC2, ccdc160, cyp46a1.1, cyp46a1-2, LOC594905, LOC100496109, LOC100145331, cyp7b1, LOC100494546
Sterol biosynthetic process, and 3-beta-hydroxy-delta5-steroid dehydrogenase activity: cyp39a1, pmt100124841, hsd17b7, eif4enif1-2, dhcr7, erg28, lbr, cyp51a1, c22orf23, sigmar1, fdft1, msmo1, Cyp8b1.2, hsd3b7, SC5D, hmgcs1, r3hdm4, HMGCR, sdr42e1, nsdhl, lss, tm7sf2, dhcr24, SQLE, FAXDC2, ccdc160, LOC100494546
Sterol biosynthetic process, and 3-beta-hydroxy-delta5-steroid dehydrogenase activity: cyp39a1, pmt100124841, hsd17b7, dhcr7, erg28, lbr, cyp51a1, c22orf23, sigmar1, fdft1, msmo1, SC5D, hmgcs1, HMGCR, sdr42e1, nsdhl, lss, tm7sf2, dhcr24, SQLE, FAXDC2, LOC100494546
Sterol biosynthetic process: pmt100124841, hsd17b7, dhcr7, erg28, lbr, cyp51a1, sigmar1, fdft1, msmo1, SC5D, hmgcs1, HMGCR, nsdhl, lss, tm7sf2, dhcr24, SQLE
Cholesterol biosynthetic process: hsd17b7, dhcr7, cyp51a1, fdft1, msmo1, SC5D, hmgcs1, HMGCR, nsdhl, lss, dhcr24, SQLE
Steroid biosynthesis: hsd17b7, dhcr7, msmo1, SC5D, nsdhl, dhcr24
Cholesterol biosynthetic process: cyp51a1, fdft1, hmgcs1, HMGCR, lss, SQLE
delta14-sterol reductase activity, and phosphatidyl-N-methylethanolamine N-methyltransferase activity: pmt100124841, erg28, lbr, sigmar1, tm7sf2
